Transport, Outer Membrane Porin in Methylophaga aminisulfidivorans MP
Subsystem of EMBL GEMs Methylophaga aminisulfidivorans MP, a genome-scale metabolic model of Methylophaga aminisulfidivorans MP. It holds 66 reactions and 4 genes.
The model file names no subsystems; reactions are grouped by the subsystem or pathway that their identifiers have in BiGG, VMH, KEGG or MetaCyc, so a group may be only a fragment of its pathway.

1. 3-hydroxypropionate transport via diffusion (extracellular to periplasm) (3HPPtex)
   3-Hydroxypropanoate [extracellular space] <-> 3-Hydroxypropanoate [periplasm]

2. Acetate transport via diffusion (extracellular to periplasm) (ACtex)
   Acetate [extracellular space] <-> Acetate [periplasm]
   Genes: WP_007146029.1

3. D-alanyl-D-alanine (DalaDala) transport via diffusion (extracellular to periplasm) (ALAALAtex)
   D-Alanyl-D-alanine [extracellular space] <-> D-Alanyl-D-alanine [periplasm]

4. Arsenite transport via diffusion (extracellular to periplasm) (ASO3tex)
   Arsenite [extracellular space] <-> Arsenite [periplasm]

5. Butanesulfonate transport via diffusion (extracellular to periplasm) (BUTSO3tex)
   Butanesulfonate [extracellular space] <-> Butanesulfonate [periplasm]
   Genes: WP_007146029.1

6. Butyrate transport via diffusion (extracellular to periplasm) (BUTtex)
   Butyrate (n-C4:0) [extracellular space] <-> Butyrate (n-C4:0) [periplasm]
   Genes: WP_007146029.1

7. Calcium (Ca+2) transport via diffusion (extracellular to periplasm) (CA2tex), EC 3.6.3.8
   Calcium [extracellular space] <-> Calcium [periplasm]
   Genes: WP_007146029.1

8. Cadmium (Cd+2) transport via diffusion (extracellular to periplasm) (CD2tex)
   Cadmium [extracellular space] <-> Cadmium [periplasm]
   Genes: WP_007146029.1

9. Choline transport via diffusion (extracellular to periplasm) (CHLtex)
   Choline [extracellular space] <-> Choline [periplasm]

10. Chloride (Cl-1) transport via diffusion (extracellular to periplasm) (CLtex)
   Chloride [extracellular space] <-> Chloride [periplasm]
   Genes: WP_007146029.1

11. Chloramphenicol transport via diffusion (extracellular to periplasm) (CMtex)
   Chloramphenicol [extracellular space] <-> Chloramphenicol [periplasm]

12. CO2 transport via diffusion (extracellular to periplasm) (CO2tex)
   CO2 [extracellular space] <-> CO2 [periplasm]
   Genes: WP_007146029.1

13. Cobalt (Co+2) transport via diffusion (extracellular to periplasm) (COBALT2tex)
   Co2+ [extracellular space] <-> Co2+ [periplasm]
   Genes: WP_007146029.1

14. Copper (Cu+2) transport via diffusion (extracellular to periplasm) (CU2tex)
   Cu2+ [extracellular space] <-> Cu2+ [periplasm]
   Genes: WP_007146029.1

15. Copper (Cu+1) transport via diffusion (extracellular to periplasm) (CUtex)
   Cu+ [extracellular space] <-> Cu+ [periplasm]
   Genes: WP_007146029.1

16. D-Alanine transport via diffusion (extracellular to periplasm) (DALAtex)
   D-Alanine [extracellular space] <-> D-Alanine [periplasm]

17. D-arabinose transport via diffusion (extracellular to periplasm) (DARBtex)
   D Arabinose [extracellular space] <-> D Arabinose [periplasm]
   Genes: WP_007146367.1

18. Doxorubicin transport via diffusion (extracellular to periplasm) (DOXRBCNtex)
   Doxorubicin [extracellular space] <-> Doxorubicin [periplasm]

19. Ethanol transport via diffusion (extracellular to periplasm) (ETOHtex)
   Ethanol [extracellular space] <-> Ethanol [periplasm]
   Genes: WP_007146029.1

20. Iron (II) transport via diffusion (extracellular to periplasm) (FE2tex)
   Fe2+ [extracellular space] <-> Fe2+ [periplasm]
   Genes: WP_007146029.1

21. Iron (III) transport via diffusion (extracellular to periplasm) (FE3tex)
   Fe3+ [extracellular space] <-> Fe3+ [periplasm]
   Genes: WP_007146029.1

22. Formate transport via diffusion (extracellular to periplasm) (FORtex)
   Formate [extracellular space] <-> Formate [periplasm]
   Genes: WP_007146029.1

23. Fusidic acid transport via diffusion (extracellular to periplasm) (FUSAtex)
   Fusidic acid [extracellular space] <-> Fusidic acid [periplasm]

24. Glycero-3-phosphoethanolamine transport via diffusion (extracellular to periplasm) (G3PEtex)
   Sn-Glycero-3-phosphoethanolamine [extracellular space] <-> Sn-Glycero-3-phosphoethanolamine [periplasm]

25. Glycerophoglycerol transport via diffusion (extracellular to periplasm) (G3PGtex)
   Glycerophosphoglycerol [extracellular space] <-> Glycerophosphoglycerol [periplasm]

26. Beta D-galactose transport via diffusion (extracellular to periplasm) (GALBDtex)
   Beta D-Galactose [extracellular space] <-> Beta D-Galactose [periplasm]

27. D-galactose transport via diffusion (extracellular to periplasm) (GALtex)
   D-Galactose [extracellular space] <-> D-Galactose [periplasm]

28. Glucose transport via diffusion (extracellular to periplasm) (GLCtex)
   D-Glucose [extracellular space] <-> D-Glucose [periplasm]
   Genes: WP_007145202.1

29. D-glucuronat transport via diffusion (extracellular to periplasm) (GLCURtex)
   D-Glucuronate [extracellular space] <-> D-Glucuronate [periplasm]
   Genes: WP_007146029.1

30. L-glutamate transport via diffusion (extracellular to periplasm) (GLUtex)
   L-Glutamate [extracellular space] <-> L-Glutamate [periplasm]

31. Glycerol-3-phosphate transport via diffusion (extracellular to periplasm) (GLYC3Ptex)
   Glycerol 3-phosphate [extracellular space] <-> Glycerol 3-phosphate [periplasm]

32. Glycerol transport via diffusion (extracellular to periplasm) (GLYCtex)
   Glycerol [extracellular space] <-> Glycerol [periplasm]
   Genes: WP_007145202.1 or WP_007146029.1

33. Glutathione transport via diffusion (extracellular to periplasm) (GTHRDtex)
   Reduced glutathione [extracellular space] <-> Reduced glutathione [periplasm]

34. H2O transport via diffusion (extracellular to periplasm) (H2Otex)
   H2O [extracellular space] <-> H2O [periplasm]
   Genes: WP_007146029.1 or QQL60_RS10520 [WP_007146968_1] (can also be spontaneous)

35. Hydrogen transport via diffusion (extracellular to periplasm) (H2tex)
   H2 [extracellular space] <-> H2 [periplasm]
   Genes: WP_007146029.1

36. Proton transport via diffusion (extracellular to periplasm) (Htex)
   H+ [extracellular space] <-> H+ [periplasm]
   Genes: WP_007146029.1

37. Hexanoate transport via diffusion (extracellular to periplasm) (HXAtex)
   Hexanoate (n-C6:0) [extracellular space] <-> Hexanoate (n-C6:0) [periplasm]

38. Hypoxanthine transport via diffusion (extracellular to periplasm) (HYXNtex)
   Hypoxanthine [extracellular space] <-> Hypoxanthine [periplasm]
   Genes: WP_007146029.1

39. L-isoleucine transport via diffusion (extracellular to periplasm) (ILEtex)
   L-Isoleucine [extracellular space] <-> L-Isoleucine [periplasm]
   Genes: WP_007146029.1

40. Potassium transport via diffusion (extracellular to periplasm) (Ktex)
   Potassium [extracellular space] <-> Potassium [periplasm]
   Genes: WP_007146029.1

41. L-leucine transport via diffusion (extracellular to periplasm) (LEUtex)
   L-Leucine [extracellular space] <-> L-Leucine [periplasm]
   Genes: WP_007146029.1

42. L-lysine transport via diffusion (extracellular to periplasm) (LYStex)
   L-Lysine [extracellular space] <-> L-Lysine [periplasm]
   Genes: WP_007146029.1

43. Methanol transport via diffusion (extracellular to periplasm) (MEOHtex)
   Methanol [extracellular space] <-> Methanol [periplasm]
   Genes: WP_007146029.1

44. Magnesium (Mg+2) transport via diffusion (extracellular to periplasm) (MG2tex)
   Magnesium [extracellular space] <-> Magnesium [periplasm]
   Genes: WP_007146029.1

45. Minocycline transport via diffusion (extracellular to periplasm) (MINCYCtex)
   Minocycline [extracellular space] <-> Minocycline [periplasm]

46. Manganese (Mn+2) transport via diffusion (extracellular to periplasm) (MNtex)
   Mn2+ [extracellular space] <-> Mn2+ [periplasm]
   Genes: WP_007146029.1

47. Molybdate transport via diffusion (extracellular to periplasm) (MOBDtex)
   Molybdate [extracellular space] <-> Molybdate [periplasm]
   Genes: WP_007146029.1

48. Nitrious oxide transport via diffusion (extracellular to periplasm) (N2Otex)
   Nitrous oxide [extracellular space] <-> Nitrous oxide [periplasm]

49. Sodium transport via diffusion (extracellular to periplasm) (NAtex)
   Sodium [extracellular space] <-> Sodium [periplasm]
   Genes: WP_007146029.1

50. Ammonia transport via diffusion (extracellular to periplasm) (NH4tex)
   Ammonium [extracellular space] <-> Ammonium [periplasm]
   Genes: WP_007146029.1 (can also be spontaneous)

51. Nickel transport via diffusion (extracellular to periplasm) (NI2tex)
   Nickel [extracellular space] <-> Nickel [periplasm]
   Genes: WP_007146029.1

52. Nitrite transport via diffusion (extracellular to periplasm) (NO2tex)
   Nitrite [extracellular space] <-> Nitrite [periplasm]
   Genes: WP_007146029.1

53. Nitrate transport via diffusion (extracellular to periplasm) (NO3tex)
   Nitrate [extracellular space] <-> Nitrate [periplasm]
   Genes: WP_007146029.1

54. Phosphate transport via diffusion (extracellular to periplasm) (PItex)
   Phosphate [extracellular space] <-> Phosphate [periplasm]
   Genes: WP_007146029.1

55. Propionate transport via diffusion (PPAtex)
   Propionate (n-C3:0) [extracellular space] <-> Propionate (n-C3:0) [periplasm]
   Genes: WP_007146029.1

56. 3-phenylpropionate transport via diffusion (extracellular to periplasm) (PPPNtex)
   Phenylpropanoate [extracellular space] <-> Phenylpropanoate [periplasm]

57. L-Prolinylglycine transport via diffusion (extracellular to periplasm) (PROGLYtex)
   L-Prolinylglycine [extracellular space] <-> L-Prolinylglycine [periplasm]

58. Putrescine transport via diffusion (extracellular to periplasm) (PTRCtex)
   Putrescine [extracellular space] <-> Putrescine [periplasm]

59. Pyruvate transport via diffusion (extracellular to periplasm) (PYRtex)
   Pyruvate [extracellular space] <-> Pyruvate [periplasm]
   Genes: WP_007146029.1

60. Sulfite transport via diffusion (extracellular to periplasm) (SO3tex)
   Sulfite [extracellular space] <-> Sulfite [periplasm]
   Genes: WP_007146029.1

61. Sulfate transport via diffusion (extracellular to periplasm) (SO4tex)
   Sulfate [extracellular space] <-> Sulfate [periplasm]
   Genes: WP_007146029.1

62. Taurine transport via diffusion (extracellular to periplasm) (TAURtex)
   Taurine [extracellular space] <-> Taurine [periplasm]
   Genes: WP_007146029.1

63. Thiosulfate transport via diffusion (extracellular to periplasm) (TSULtex)
   Thiosulfate [extracellular space] <-> Thiosulfate [periplasm]
   Genes: WP_007146029.1

64. Tetracycline transport via diffusion (extracellular to periplasm) (TTRCYCtex)
   Tetracycline [extracellular space] <-> Tetracycline [periplasm]

65. L-valine transport via diffusion (extracellular to periplasm) (VALtex)
   L-Valine [extracellular space] <-> L-Valine [periplasm]
   Genes: WP_007146029.1

66. Zinc (Zn+2) transport via diffusion (extracellular to periplasm) (Zn2tex)
   Zinc [extracellular space] <-> Zinc [periplasm]
   Genes: WP_007146029.1

Genes: WP_007146029.1, WP_007146367.1, WP_007145202.1, QQL60_RS10520